L-methionine biosynthesis via de novo pathway in Aquipseudomonas ullengensis

Class: Amino-acid biosynthesis. Proteins placed by automatic annotation (unreviewed entries).

Sub-pathway: L-homoserine from L-aspartate
Step 1 of 3: aspartate kinase (EC 2.7.2.4). Genes: H3H51_15850 (A0A7W4LNM2)
  L-aspartate + ATP = 4-phospho-L-aspartate + ADP [RHEA:23776]
Step 2 of 3: aspartate-semialdehyde dehydrogenase (EC 1.2.1.11). Genes: asd (H3H51_08300, A0A7W4QDY0)
  L-aspartate 4-semialdehyde + phosphate + NADP(+) = 4-phospho-L-aspartate + NADPH + H(+) [RHEA:24284]
Step 3 of 3: homoserine dehydrogenase (EC 1.1.1.3). Genes: H3H51_06065 (A0A7W4LK36)
  L-homoserine + NAD(+) = L-aspartate 4-semialdehyde + NADH + H(+) [RHEA:15757]

Sub-pathway: O-succinyl-L-homoserine from L-homoserine
Step 1 of 1: homoserine O-succinyltransferase (EC 2.3.1.46). Genes: metXS (H3H51_02870, A0A7W4LIS0)
  L-homoserine + succinyl-CoA = O-succinyl-L-homoserine + CoA [RHEA:22008]

Sub-pathway: L-homocysteine from O-succinyl-L-homoserine
Step 1 of 1. Genes: metZ (H3H51_08350, A0A7W4LKX4)
  O-succinyl-L-homoserine + hydrogen sulfide = L-homocysteine + succinate [RHEA:27826]

Sub-pathway: L-methionine from L-homocysteine (MetE route)
Step 1 of 1: 5-methyltetrahydropteroyltriglutamate--homocysteine S-methyltransferase (EC 2.1.1.14). Genes: metE (H3H51_16465, A0A7W4LNX6)
  5-methyltetrahydropteroyltri-L-glutamate + L-homocysteine = tetrahydropteroyltri-L-glutamate + L-methionine [RHEA:21196]

Sub-pathway: L-methionine from L-homocysteine (MetH route)
Step 1 of 1: methionine synthase (EC 2.1.1.13). Genes: metH (H3H51_19630, A0A7W4LQC0)
  (6S)-5-methyl-5,6,7,8-tetrahydrofolate + L-homocysteine = (6S)-5,6,7,8-tetrahydrofolate + L-methionine [RHEA:11172]
